Clusters of the STRING functional association network
Organism: Kingella kingae
Each line gives the genes, then the name.

CRZ20921.1, CRZ20922.1, CRZ20925.1, CRZ20926.1, CRZ20927.1 -> Uncharacterized
CRZ20912.1, CRZ20913.1, CRZ20914.1, CRZ20915.1, rdgC-2 -> Mixed, incl. Putative exonuclease, RdgC
CRZ19423.1, ydcG, hel, add, CRZ19735.1, tnp2PF, CRZ19936.1, CRZ19937.1, yefM, CRZ19939.1, CRZ19940.1, CRZ19941.1, CRZ19942.1, CRZ19943.1, CRZ19944.1, CRZ20231.1, CRZ20232.1, CRZ20233.1, CRZ20234.1, CRZ20235.1, CRZ20236.1, CRZ20237.1, CRZ20730.1, CRZ20731.1, CRZ20732.1, stbE, stbD, CRZ20736.1, yggW, tag, CRZ20739.1, trmJ, CRZ20741.1, CRZ20745.1, CRZ20746.1, CRZ20747.1, CRZ20809.1, CRZ20810.1, CRZ20811.1, CRZ20813.1, CRZ20814.1, CRZ20815.1, CRZ20816.1, CRZ20817.1, CRZ20818.1, CRZ20819.1, CRZ20820.1, CRZ20821.1, CRZ20822.1, CRZ20834.1, CRZ20835.1, CRZ20836.1 -> Mixed, incl. Toxin-antitoxin complex, and Transposase activity
CRZ19423.1, ydcG, hel, add, CRZ19735.1, tnp2PF, CRZ19936.1, CRZ19937.1, yefM, CRZ19939.1, CRZ19940.1, CRZ19941.1, CRZ19942.1, CRZ19943.1, CRZ19944.1, CRZ20231.1, CRZ20232.1, CRZ20233.1, CRZ20234.1, CRZ20235.1, CRZ20236.1, CRZ20237.1, CRZ20730.1, CRZ20731.1, CRZ20732.1, stbE, stbD, CRZ20736.1, yggW, tag, CRZ20739.1, trmJ, CRZ20741.1, CRZ20745.1, CRZ20746.1, CRZ20747.1, CRZ20834.1, CRZ20835.1, CRZ20836.1 -> Mostly uncharacterized, incl. Toxin-antitoxin complex, and Antitoxin Phd_YefM, type II toxin-antitoxin system
CRZ19423.1, ydcG, hel, add, CRZ19735.1, CRZ20231.1, CRZ20232.1, CRZ20233.1, CRZ20234.1, CRZ20235.1, CRZ20236.1, CRZ20237.1, CRZ20730.1, CRZ20731.1, CRZ20732.1, stbE, stbD, CRZ20736.1, yggW, tag, CRZ20739.1, trmJ, CRZ20741.1, CRZ20745.1, CRZ20746.1, CRZ20747.1, CRZ20834.1, CRZ20835.1, CRZ20836.1 -> Mostly uncharacterized, incl. Double-strand break repair, and Phosphatase activity
CRZ19423.1, ydcG, hel, add, CRZ19735.1, CRZ20231.1, CRZ20232.1, CRZ20233.1, CRZ20234.1, CRZ20235.1, CRZ20236.1, CRZ20237.1, CRZ20834.1, CRZ20835.1, CRZ20836.1 -> Mixed, incl. Double-strand break repair, and Acid phosphatase activity
CRZ20231.1, CRZ20232.1, CRZ20233.1, CRZ20234.1, CRZ20235.1, CRZ20236.1, CRZ20237.1 -> Mixed, incl. Double-strand break repair, and DDE transposase sub-family
CRZ19423.1, ydcG, hel, add, CRZ19735.1 -> Mixed, incl. Acid phosphatase activity, and Cro/C1-type helix-turn-helix domain
fumB, CRZ19802.1, icd, maeB, sdhC, sdhD, sdhA, sdhB, CRZ20724.1, gltA, acnB, mdh -> Tricarboxylic acid cycle, and Phosphate acetyl/butaryl transferase
CRZ20730.1, CRZ20731.1, CRZ20732.1, stbE, stbD, CRZ20736.1, yggW, tag, CRZ20739.1, trmJ, CRZ20741.1 -> Mostly uncharacterized, incl. ACT domain, and Toxin-antitoxin system, RelE/ParE toxin family
CRZ20730.1, CRZ20731.1, CRZ20732.1, stbE, stbD, CRZ20736.1 -> Mixed, incl. ACT domain, and Toxin-antitoxin system, RelE/ParE toxin family
yggW, tag, CRZ20739.1, trmJ, CRZ20741.1 -> Mixed, incl. DNA glycosylase, and Coproporphyrinogen oxidase activity
fumB, maeB, gltA, acnB, mdh -> Tricarboxylic acid cycle, and Phosphate acetyl/butaryl transferase
tnp2PF, CRZ19936.1, CRZ19937.1, yefM, CRZ19939.1, CRZ19940.1, CRZ19941.1, CRZ19942.1, CRZ19943.1, CRZ19944.1 -> Mixed, incl. Antitoxin Phd_YefM, type II toxin-antitoxin system, and Bacterial toxin of type II toxin-antitoxin system, YafQ
CRZ19940.1, CRZ19941.1, CRZ19942.1, CRZ19943.1, CRZ19944.1 -> Mixed, incl. Bacterial toxin of type II toxin-antitoxin system, YafQ , and Antitoxin Phd_YefM, type II toxin-antitoxin system
tnp2PF, CRZ19936.1, CRZ19937.1, yefM, CRZ19939.1 -> Mixed, incl. YoeB-like toxin of bacterial type II toxin-antitoxin system, and Antitoxin Phd_YefM, type II toxin-antitoxin system
CRZ20809.1, CRZ20810.1, CRZ20811.1, CRZ20813.1, CRZ20814.1, CRZ20815.1, CRZ20816.1, CRZ20817.1, CRZ20818.1, CRZ20819.1, CRZ20820.1, CRZ20821.1, CRZ20822.1 -> Mostly uncharacterized, incl. Lytic transglycosylase activity, and Lambda repressor-like, DNA-binding domain superfamily
CRZ20809.1, CRZ20810.1, CRZ20811.1, CRZ20814.1, CRZ20815.1, CRZ20816.1 -> Uncharacterized
CRZ20818.1, CRZ20819.1, CRZ20820.1, CRZ20821.1, CRZ20822.1 -> Mixed, incl. Lytic transglycosylase activity, and Lambda repressor-like, DNA-binding domain superfamily
yffB, CRZ20869.1, CRZ20870.1, CRZ20871.1, yebN, CRZ20874.1, CRZ20875.1, CRZ20876.1, CRZ20877.1, CRZ20878.1, CRZ20879.1, CRZ20880.1, CRZ20881.1 -> Mostly uncharacterized, incl. ArsC family, and Regulatory factor, effector binding domain superfamily
CRZ20874.1, CRZ20875.1, CRZ20876.1, CRZ20877.1, CRZ20878.1 -> Uncharacterized
yffB, CRZ20869.1, CRZ20870.1, CRZ20871.1, yebN -> Mixed, incl. ArsC family, and Regulatory factor, effector binding domain superfamily
CRZ19349.1, tbpB, CRZ19352.1, CRZ19353.1, CRZ19354.1, tnpA_ISSod6-2, CRZ19758.1, CRZ20178.1, CRZ20182.1, ybaN, CRZ21009.1, CRZ21015.1, ecnB, CRZ21377.1, CRZ21379.1, CRZ21380.1, CRZ21381.1, CRZ21384.1 -> Mostly uncharacterized, incl. ABC transporter substrate binding protein, and DDE_Tnp_1-associated
CRZ19349.1, tbpB, CRZ19352.1, CRZ19353.1, CRZ19354.1, tnpA_ISSod6-2, CRZ19758.1, CRZ20178.1, CRZ20182.1, ybaN, ecnB -> Mostly uncharacterized, incl. DDE_Tnp_1-associated, and Transferrin-binding protein B, C-lobe/N-lobe beta barrel domain
CRZ19349.1, tbpB, CRZ19352.1, CRZ19353.1, CRZ19354.1, tnpA_ISSod6-2 -> Mixed, incl. DDE_Tnp_1-associated, and Transferrin-binding protein B, C-lobe/N-lobe beta barrel domain
CRZ19758.1, CRZ20178.1, CRZ20182.1, ybaN, ecnB -> Response to toxic substance, and Transmembrane helix
CRZ21009.1, CRZ21377.1, CRZ21379.1, CRZ21380.1, CRZ21381.1 -> ABC transporter substrate binding protein, and ABC transporter-like, conserved site
sdhC, sdhD, sdhA, sdhB, CRZ20724.1 -> Succinate dehydrogenase activity
CRZ19736.1, vapB, vapC, CRZ20091.1, CRZ20092.1, CRZ20250.1, CRZ20518.1, CRZ21366.1, CRZ21367.1, tpn, CRZ21369.1, CRZ21370.1, CRZ21371.1, CRZ21372.1, vapB-2, rnhA, CRZ21375.1, CRZ21376.1 -> Mixed, incl. Ribonuclease activity, and Antidote-toxin recognition MazE, bacterial antitoxin
CRZ21366.1, CRZ21367.1, tpn, CRZ21369.1, CRZ21370.1, CRZ21371.1, CRZ21372.1, vapB-2, rnhA, CRZ21375.1, CRZ21376.1 -> Mostly uncharacterized, incl. RNA-DNA hybrid ribonuclease activity, and ISXO2-like transposase domain
CRZ21366.1, CRZ21367.1, tpn, CRZ21369.1, CRZ21370.1 -> Mixed, incl. ISXO2-like transposase domain, and DDE transposase sub-family
CRZ19736.1, vapB, vapC, CRZ20250.1, CRZ20518.1 -> Antidote-toxin recognition MazE, bacterial antitoxin, and PIN domain
CRZ19912.1, degV, CRZ19914.1, CRZ19915.1, CRZ19916.1, CRZ19917.1, CRZ19918.1, CRZ19919.1, CRZ19920.1, CRZ19921.1 -> Mixed, incl. Lipid-binding, and ABC transporter type 1, transmembrane domain superfamily
CRZ19914.1, CRZ19915.1, CRZ19916.1, CRZ19917.1, CRZ19918.1 -> Uncharacterized
CRZ19320.1, CRZ19323.1, CRZ19324.1, CRZ19344.1, CRZ19345.1, CRZ19346.1, CRZ19429.1, CRZ19430.1, tnp2PF-4, CRZ19458.1, CRZ19459.1, CRZ19460.1, CRZ19461.1, CRZ20187.1, CRZ20188.1, CRZ20189.1, CRZ20190.1, CRZ20323.1, CRZ20324.1, CRZ20325.1, CRZ20326.1, CRZ20327.1, CRZ20328.1, CRZ20329.1, CRZ20451.1, CRZ20452.1, CRZ20453.1, CRZ20454.1, CRZ20455.1, CRZ20456.1, CRZ20457.1, CRZ20458.1, CRZ20596.1, CRZ20597.1, CRZ20598.1, CRZ20889.1 -> Transposition, DNA-mediated
CRZ19344.1, CRZ19345.1, CRZ19346.1, CRZ19429.1, CRZ19430.1, tnp2PF-4, CRZ19458.1, CRZ19459.1, CRZ19460.1, CRZ19461.1, CRZ20187.1, CRZ20188.1, CRZ20189.1, CRZ20190.1, CRZ20323.1, CRZ20324.1, CRZ20325.1, CRZ20326.1, CRZ20327.1, CRZ20328.1, CRZ20329.1, CRZ20454.1, CRZ20455.1, CRZ20456.1, CRZ20457.1, CRZ20458.1, CRZ20596.1, CRZ20597.1, CRZ20598.1, CRZ20889.1 -> Mixed, incl. Putative transposase of IS4/5 family (DUF4096), and DDE transposase sub-family
CRZ19344.1, CRZ19345.1, CRZ19346.1, CRZ19429.1, CRZ19430.1, tnp2PF-4, CRZ19458.1, CRZ19459.1, CRZ19460.1, CRZ19461.1, CRZ20187.1, CRZ20188.1, CRZ20189.1, CRZ20190.1, CRZ20454.1, CRZ20455.1, CRZ20456.1, CRZ20457.1, CRZ20458.1, CRZ20596.1, CRZ20597.1, CRZ20598.1 -> Mixed, incl. Putative transposase of IS4/5 family (DUF4096), and DDE transposase sub-family
CRZ19344.1, CRZ19345.1, CRZ19346.1, CRZ19429.1, CRZ19430.1, tnp2PF-4, CRZ20187.1, CRZ20188.1, CRZ20189.1, CRZ20190.1, CRZ20454.1, CRZ20455.1, CRZ20456.1, CRZ20457.1, CRZ20458.1 -> Mixed, incl. Putative transposase of IS4/5 family (DUF4096), and DDE transposase sub-family
CRZ19344.1, CRZ19345.1, CRZ19346.1, CRZ20187.1, CRZ20188.1, CRZ20189.1, CRZ20190.1 -> Mixed, incl. DDE transposase sub-family, and Putative transposase of IS4/5 family (DUF4096)
CRZ20454.1, CRZ20455.1, CRZ20456.1, CRZ20457.1, CRZ20458.1 -> Putative transposase of IS4/5 family (DUF4096), and DDE transposase sub-family
